Histidine biosynthesis in Parasynechococcus marenigrum WH 8102

Genome GCF_000195975.1 (Cyanobacteriota); 9 of 11 orthologous groups present.

- PrsA, Phosphoribosylpyrophosphate synthetase (COG0462; EC 2.7.6.1): TX72_RS04810 (WP_011127831.1, 331 aa)
- HisG, ATP phosphoribosyltransferase (COG0040; EC 2.4.2.17): TX72_RS07755 (WP_011128406.1, 217 aa)
- HisI2, Phosphoribosyl-ATP pyrophosphohydrolase (COG0140; EC 3.6.1.31): TX72_RS07560 (WP_011128369.1, 222 aa)
- HisI1, Phosphoribosyl-AMP cyclohydrolase (COG0139; EC 3.5.4.19): TX72_RS07560 (WP_011128369.1, 222 aa)
- HisA, Phosphoribosylformimino-5-aminoimidazole carboxamide ribonucleotide (ProFAR) isomerase (COG0106; EC 5.3.1.16): TX72_RS03790 (WP_011127638.1, 255 aa)
- HisF, Imidazole glycerol-phosphate, synthase subunit (COG0107; EC 4.3.2.10): TX72_RS08440 (WP_011128537.1, 256 aa), TX72_RS13015 (WP_011127310.1, 269 aa)
- HisH, Imidazole glycerol-phosphate synthase, glutamine amidotransferase subunit (COG0118; EC 4.3.2.10): TX72_RS03525 (WP_011127589.1, 212 aa), TX72_RS13010 (WP_011127309.1, 210 aa)
- HisB2, Imidazole glycerol-phosphate dehydratase (COG0131; EC 4.2.1.19): TX72_RS01125 (WP_011127102.1, 202 aa)
- HisD, Histidinol dehydrogenase (COG0141; EC 1.1.1.23): TX72_RS02975 (WP_011127477.1, 437 aa)
Not found in this genome: HisB1/GmhB (COG0241), HIS2 (COG1387)
